Protein lipoylation via endogenous pathway in Mycetocola lacteus

Class: Protein modification. Proteins placed by automatic annotation (unreviewed entries).

Sub-pathway: protein N(6)-(lipoyl)lysine from octanoyl-[acyl-carrier-protein]
Step 1 of 2: lipoyl(octanoyl) transferase (EC 2.3.1.181). Genes: lipB (D9V34_11920, A0A3L7ANX8)
  octanoyl-[ACP] + L-lysyl-[protein] = N(6)-octanoyl-L-lysyl-[protein] + holo-[ACP] + H(+) [RHEA:17665]
Step 2 of 2: lipoyl synthase (EC 2.8.1.8). Genes: lipA (D9V34_11925, A0A3L7APP1)
  [[Fe-S] cluster scaffold protein carrying a second [4Fe-4S](2+) cluster] + N(6)-octanoyl-L-lysyl-[protein] + 2 oxidized [2Fe-2S]-[ferredoxin] + 2 S-adenosyl-L-methionine + 4 H(+) = [[Fe-S] cluster scaffold protein] + N(6)-[(R)-dihydrolipoyl]-L-lysyl-[protein] + 4 Fe(3+) + 2 hydrogen sulfide + 2 5'-deoxyadenosine + 2 L-methionine + 2 reduced [2Fe-2S]-[ferredoxin] [RHEA:16585]
